MapMan bin: Protein translocation > nucleus > nucleocytoplasmic transport > nuclear pore complex (NPC) > nuclear basket > nucleoporin (NUA)
Species: Zea mays
Database: MapMan bin assignment (PLAZA 5.0)
Identifier: 23.5.1.1.5.2
Parent bin: Protein translocation > nucleus > nucleocytoplasmic transport > nuclear pore complex (NPC) > nuclear basket

Genes assigned to this bin (1):
- LOC100193455 (Nuclear-pore anchor)
